L-lysine degradation via saccharopine pathway in Pseudoroseicyclus tamaricis

Class: Amino-acid degradation. Proteins placed by automatic annotation (unreviewed entries).

Sub-pathway: glutaryl-CoA from L-lysine
Step 6 of 6: dihydrolipoyllysine-residue succinyltransferase (EC 2.3.1.61). Genes: odhB (GZA08_03055, A0A6B2JTN1)
  N(6)-[(R)-dihydrolipoyl]-L-lysyl-[protein] + succinyl-CoA = N(6)-[(R)-S(8)-succinyldihydrolipoyl]-L-lysyl-[protein] + CoA [RHEA:15213]
